L-methionine biosynthesis via de novo pathway in Methylobacterium nodulans ORS 2060

Class: Amino-acid biosynthesis. Proteins placed by automatic annotation (unreviewed entries).

Sub-pathway: L-homoserine from L-aspartate
Step 1 of 3: aspartate kinase (EC 2.7.2.4). Genes: Mnod_0110 (B8IUB2)
  L-aspartate + ATP = 4-phospho-L-aspartate + ADP [RHEA:23776]
Step 2 of 3: aspartate-semialdehyde dehydrogenase (EC 1.2.1.11). Genes: asd (Mnod_0238, B8I9M9)
  L-aspartate 4-semialdehyde + phosphate + NADP(+) = 4-phospho-L-aspartate + NADPH + H(+) [RHEA:24284]

Sub-pathway: L-methionine from L-homocysteine (MetH route)
Step 1 of 1: methionine synthase (EC 2.1.1.13). Genes: Mnod_4918 (B8IH83)
  (6S)-5-methyl-5,6,7,8-tetrahydrofolate + L-homocysteine = (6S)-5,6,7,8-tetrahydrofolate + L-methionine [RHEA:11172]

Sub-pathway: O-acetyl-L-homoserine from L-homoserine
Step 1 of 1: homoserine O-acetyltransferase (EC 2.3.1.31). Genes: metXA (Mnod_0727, B8IF48)
  L-homoserine + acetyl-CoA = O-acetyl-L-homoserine + CoA [RHEA:13701]

Sub-pathway: O-succinyl-L-homoserine from L-homoserine
Step 1 of 1: homoserine O-succinyltransferase (EC 2.3.1.46). Genes: metAS (Mnod_3336, B8IL71)
  L-homoserine + succinyl-CoA = O-succinyl-L-homoserine + CoA [RHEA:22008]

Not placed at a step:
Other members. Genes: Mnod_3264 (B8IKZ9)
